Organism: Leptospira alstonii serovar Pingchang str. 80-412. Proteins placed by automatic annotation (unreviewed entries).

Sub-pathway: glutaryl-CoA from L-lysine
Step 6 of 6: dihydrolipoyllysine-residue succinyltransferase (EC 2.3.1.61). Genes: sucB (LEP1GSC193_0199, T0FYD4)
  N(6)-[(R)-dihydrolipoyl]-L-lysyl-[protein] + succinyl-CoA = N(6)-[(R)-S(8)-succinyldihydrolipoyl]-L-lysyl-[protein] + CoA [RHEA:15213]

Pathway: L-lysine degradation via saccharopine pathway (amino-acid degradation) in Leptospira alstonii serovar Pingchang str. 80-412.
